Nucleotide metabolism > purines > catabolism > ureidoglycolate amidohydrolase
Coffea canephora, MapMan bin assignment (PLAZA 5.0)

Identifier: 6.1.5.10
Parent bin: Nucleotide metabolism > purines > catabolism

Genes assigned to this bin (1):
- Cc03_g04910
